A KEGG organism pathway
Organism: Sporosarcina ureae (Prokaryotes > Bacteria > Bacilli > Sporosarcina)
Genes are placed on KEGG's reference pathway by orthology. The organism may not use every step.
Only part of this genome's gene assignments is listed here.

[Reactions]
* NADP+ => NADPH. 6-Phospho-D-gluconate + NADP+ <=> D-Ribulose 5-phosphate + CO2 + NADPH + H+ (R01528, EC 1.1.1.44). Catalysed by 6-phosphogluconate dehydrogenase: SporoP32a_11135.
* Putrescine => Spermidine. S-Adenosylmethioninamine + Putrescine <=> 5'-Methylthioadenosine + Spermidine (R01920, EC 2.5.1.16). Catalysed by spermidine synthase: SporoP32a_06075.
* Cadaverine => Aminopropylcadaverine. S-Adenosylmethioninamine + Cadaverine <=> 5'-Methylthioadenosine + Aminopropylcadaverine (R08359, EC 2.5.1.16). Catalysed by spermidine synthase: SporoP32a_06075.

Name of this pathway: Glutathione metabolism - Sporosarcina ureae
KEGG pathway sure00480
Class: Metabolism > Metabolism of other amino acids
